Organism: Delftia acidovorans SPH-1. Proteins placed by automatic annotation (unreviewed entries).

Sub-pathway: isocitrate from oxaloacetate
Step 1 of 2: citrate synthase (unknown stereospecificity) (EC 2.3.3.16); citrate (Si)-synthase (EC 2.3.3.1). Genes: Daci_2422 (A9BVJ3)
  oxaloacetate + acetyl-CoA + H2O = citrate + CoA + H(+) [RHEA:16845]
Step 1 of 2: citrate synthase (unknown stereospecificity) (EC 2.3.3.16); citrate (Si)-synthase (EC 2.3.3.1); 2-methylcitrate synthase (EC 2.3.3.5). Genes: Daci_5862 (A9C127)
  oxaloacetate + acetyl-CoA + H2O = citrate + CoA + H(+) [RHEA:16845]
  propanoyl-CoA + oxaloacetate + H2O = (2S,3S)-2-methylcitrate + CoA + H(+) [RHEA:23780]
Step 2 of 2: aconitate hydratase (EC 4.2.1.3). Genes: Daci_2441 (A9BVL2), Daci_4555 (A9C373)
  citrate = D-threo-isocitrate [RHEA:10336]
Step 2 of 2: aconitate hydratase (EC 4.2.1.3); 2-methylisocitrate dehydratase (EC 4.2.1.99). Genes: Daci_2433 (A9BVK4)
  citrate = D-threo-isocitrate [RHEA:10336]
  (2S,3R)-3-hydroxybutane-1,2,3-tricarboxylate = 2-methyl-cis-aconitate + H2O [RHEA:17941]

Sub-pathway: succinate from succinyl-CoA (ligase route)
Step 1 of 1: succinate--CoA ligase (ADP-forming) (EC 6.2.1.5); succinate--CoA ligase (GDP-forming) (EC 6.2.1.4). Genes: sucD (Daci_0868, A9BQA4)
  succinate + ATP + CoA = succinyl-CoA + ADP + phosphate [RHEA:17661]
  GTP + succinate + CoA = succinyl-CoA + GDP + phosphate [RHEA:22120]

Sub-pathway: fumarate from succinate (eukaryal route)
Step 1 of 1: succinate dehydrogenase (EC 1.3.5.1). Genes: Daci_2425 (A9BVJ6)
  a quinone + succinate = fumarate + a quinol [RHEA:40523]

Sub-pathway: (S)-malate from fumarate
Step 1 of 1: fumarate hydratase (EC 4.2.1.2). Genes: fumC (Daci_2655, A9C1V8)
  (S)-malate = fumarate + H2O [RHEA:12460]

Not placed at a step:
Other members. Genes: Daci_4908 (A9BMJ2), Daci_0799 (A9BS35), Daci_2426 (A9BVJ7)

Pathway: tricarboxylic acid cycle (carbohydrate metabolism) in Delftia acidovorans SPH-1.
